CTP biosynthesis via de novo pathway in Rhodomicrobium vannielii ATCC 17100

Class: Pyrimidine metabolism. Proteins placed by automatic annotation (unreviewed entries).

Sub-pathway: UDP from UMP (UMPK route)
Step 1 of 1: UMP kinase (EC 2.7.4.22). Genes: pyrH (Rvan_1997, E3I1E1)
  UMP + ATP = UDP + ADP [RHEA:24400]

Sub-pathway: CTP from UDP
Step 2 of 2: CTP synthase (glutamine hydrolyzing) (EC 6.3.4.2). Genes: pyrG (Rvan_0361, E3I7N1)
  UTP + L-glutamine + ATP + H2O = CTP + L-glutamate + ADP + phosphate + 2 H(+) [RHEA:26426]
  L-glutamine + H2O = L-glutamate + NH4(+) [RHEA:15889]
  UTP + NH4(+) + ATP = CTP + ADP + phosphate + 2 H(+) [RHEA:16597]
